EMBL GEMs Pelobacter propionicus DSM 2379: Aromatic Compound degradation
Organism: Pelobacter propionicus DSM 2379
8 reactions and 1 gene.
The model file names no subsystems; reactions are grouped by the subsystem or pathway that their identifiers have in BiGG, VMH, KEGG or MetaCyc, so a group may be only a fragment of its pathway.

1. 4-hydroxybenzoate--coenzyme A ligase (BCOALIG2), EC 6.2.1.27
   4-Hydroxybenzoate + ATP + Coenzyme A => AMP + Diphosphate + 4 hydroxybenoyl CoA  (cytosol)
   Genes: WP_011735429.1

2. Succinyl:4-hydroxybenzoate CoA transferase (SUCBZT2)
   4-Hydroxybenzoate + Succinyl-CoA <=> Succinate + 4 hydroxybenoyl CoA  (cytosol)

3. Succinyl:benzoate CoA transferase (SUCBZT1)
   4 H+ + Succinyl-CoA + Benzoate <=> Succinate + Benzoyl-CoA  (cytosol)

4. Benzyl alcohol dehydrogenase (BZALDH), EC 1.1.1.90
   Nicotinamide adenine dinucleotide + Benzyl alcohol <=> H+ + Nicotinamide adenine dinucleotide - reduced + Benzaldehyde  (cytosol)

5. Benzaldehyde dehydrogenase (BZDH), EC 1.2.1.29
   H2O + Nicotinamide adenine dinucleotide + Benzaldehyde => 2 H+ + Nicotinamide adenine dinucleotide - reduced + Benzoate  (cytosol)

6. Benzoate CoA ligase (BCOALIG), EC 6.2.1.25
   ATP + Coenzyme A + 4 H+ + Benzoate => AMP + Diphosphate + Benzoyl-CoA  (cytosol)
   Genes: WP_011735429.1

7. P-cresol transport vis diffusion (extra-organism to periplasm) (CREStex)
   P-Cresol [periplasm] <=> P-Cresol [extracellular space]

8. P-cresol methylhydroxylase (membrane bound, enzyme) (PCMEH2pp)
   H2O + P-Cresol + 2 Periplasmic cytochromes c type oxidized => 2 H+ + 4-Hydroxy-benzyl alcohol + 2 Periplasmic cytochromes c type - reduced  (periplasm)